Pathway: Thiamine metabolism - Rothia kristinae
KEGG pathway rkr00730
Organism: Rothia kristinae (Prokaryotes > Bacteria > Actinomycetota > Rothia)
Projected from a reference pathway through KEGG orthologs, so not all of it need apply to this organism.
Class: Metabolism > Metabolism of cofactors and vitamins

## Thiamine biosynthesis, archaea, AIR (+ NAD+) => TMP/TPP (module M00896, partly present)
1) Glycine + NAD+ => ADP-5-ethyl-4-methylthiazole-2-carboxylate. Reaction R12026. No gene is listed for this step.
2) ADP-5-ethyl-4-methylthiazole-2-carboxylate => 2-(2-Carboxy-4-methylthiazol-5-yl)ethyl phosphate. Reaction R10711. No gene is listed for this step.
3) New starting compound: Aminoimidazole ribotide => 4-Amino-2-methyl-5-(phosphooxymethyl)pyrimidine. Reaction R03472. No gene is listed for this step.
4) 4-Amino-2-methyl-5-(phosphooxymethyl)pyrimidine => 4-Amino-5-hydroxymethyl-2-methylpyrimidine diphosphate. ATP + 4-Amino-2-methyl-5-(phosphooxymethyl)pyrimidine <=> ADP + 4-Amino-5-hydroxymethyl-2-methylpyrimidine diphosphate (R04509, EC 2.7.4.7). Catalysed by hydroxymethylpyrimidine/phosphomethylpyrimidine kinase: thiD (I6G21_04830).
5) 4-Amino-5-hydroxymethyl-2-methylpyrimidine diphosphate + 2-(2-Carboxy-4-methylthiazol-5-yl)ethyl phosphate => Thiamin monophosphate. 4-Amino-5-hydroxymethyl-2-methylpyrimidine diphosphate + 2-(2-Carboxy-4-methylthiazol-5-yl)ethyl phosphate <=> Thiamin monophosphate + Diphosphate + CO2 (R10712, EC 2.5.1.3). Catalysed by thiamine-phosphate pyrophosphorylase: thiE (I6G21_04825).
6) Thiamin monophosphate => Thiamin diphosphate. ATP + Thiamin monophosphate <=> ADP + Thiamin diphosphate (R00617, EC 2.7.4.16). Catalysed by thiamine-monophosphate kinase: thiL (I6G21_10265).

## Thiamine salvage pathway, HMP/HET => TMP (module M00899, partly present)
1) 5-(2-Hydroxyethyl)-4-methylthiazole => 4-Methyl-5-(2-phosphooxyethyl)thiazole. Reaction R04448. No gene is listed for this step.
2) New starting compound: 4-Amino-5-hydroxymethyl-2-methylpyrimidine => 4-Amino-2-methyl-5-(phosphooxymethyl)pyrimidine. ATP + 4-Amino-5-hydroxymethyl-2-methylpyrimidine <=> ADP + 4-Amino-2-methyl-5-(phosphooxymethyl)pyrimidine (R03471, EC 2.7.1.49). Catalysed by hydroxymethylpyrimidine/phosphomethylpyrimidine kinase: thiD.
3) 4-Amino-2-methyl-5-(phosphooxymethyl)pyrimidine => 4-Amino-5-hydroxymethyl-2-methylpyrimidine diphosphate. Reaction R04509 (thiD), as in step 4 of module M00896.
4) 4-Amino-5-hydroxymethyl-2-methylpyrimidine diphosphate + 4-Methyl-5-(2-phosphooxyethyl)thiazole => Thiamin monophosphate. 4-Amino-5-hydroxymethyl-2-methylpyrimidine diphosphate + 4-Methyl-5-(2-phosphooxyethyl)thiazole <=> Diphosphate + Thiamin monophosphate (R03223, EC 2.5.1.3). Catalysed by thiamine-phosphate pyrophosphorylase: thiE.

## Further reactions
- Thiamin monophosphate => Thiamine. Thiamin monophosphate + H2O <=> Thiamine + Orthophosphate (R02135, EC 3.1.3.100). Catalysed by ribosome biogenesis GTPase / thiamine phosphate phosphatase: I6G21_00235.
- Thiamin diphosphate => Thiamin monophosphate. Thiamin diphosphate + H2O <=> Thiamin monophosphate + Orthophosphate (R00615, EC 3.6.1.-). Catalysed by ribosome biogenesis GTPase / thiamine phosphate phosphatase: I6G21_00235.
- Thiamin diphosphate => Thiamin triphosphate. Thiamin diphosphate + ADP <=> Thiamin triphosphate + AMP (R11319, EC 2.7.4.3). Catalysed by adenylate kinase: I6G21_01230.
- Thiamine => 4-Amino-5-hydroxymethyl-2-methylpyrimidine + 5-(2-Hydroxyethyl)-4-methylthiazole. Thiamine + H2O <=> 4-Amino-5-hydroxymethyl-2-methylpyrimidine + 5-(2-Hydroxyethyl)-4-methylthiazole + H+ (R02133, EC 3.5.99.2). Catalysed by thiaminase (transcriptional activator TenA): I6G21_04835.
- 4-Amino-5-aminomethyl-2-methylpyrimidine => 4-Amino-5-hydroxymethyl-2-methylpyrimidine. 4-Amino-5-aminomethyl-2-methylpyrimidine + H2O <=> 4-Amino-5-hydroxymethyl-2-methylpyrimidine + Ammonia (R09993, EC 3.5.99.2). Catalysed by thiaminase (transcriptional activator TenA): I6G21_04835.
- [Enzyme]-cysteine + L-Cysteine => [Enzyme]-S-sulfanylcysteine. [Enzyme]-cysteine + L-Cysteine <=> [Enzyme]-S-sulfanylcysteine + L-Alanine (R07460, EC 2.8.1.7). Catalysed by cysteine desulfurase: I6G21_00415.
